Organism: Cenchrus purpureus
Source: MapMan bin assignment (PLAZA 5.0)

Genes assigned to this bin (5):
GWHGAORA022827, GWHGAORA061798, GWHGAORA016968, GWHGAORA053247, GWHGAORA006051

MapMan bin: Lipid metabolism > fatty acid biosynthesis > plastidial fatty acid synthase (ptFAS) system > ketoacyl-ACP synthase (ptKAS) activities > ketoacyl-ACP synthase I
Identifier: 5.1.4.2.1
Parent bin: Lipid metabolism > fatty acid biosynthesis > plastidial fatty acid synthase (ptFAS) system > ketoacyl-ACP synthase (ptKAS) activities
